EMBL GEMs Edaphobacillus lindanitolerans MNA4: Central Metabolism
Organism: Edaphobacillus lindanitolerans MNA4
4 reactions and 6 genes.
The model file names no subsystems; reactions are grouped by the subsystem or pathway that their identifiers have in BiGG, VMH, KEGG or MetaCyc, so a group may be only a fragment of its pathway.

1. Gamma-hydroxybutyrate dehydrogenase (NADPH) (GHBDHy), EC 1.1.1.-, 1.1.1.
   H+ + Nicotinamide adenine dinucleotide phosphate - reduced + Succinic semialdehyde <-> Gamma-hydroxybutyrate + Nicotinamide adenine dinucleotide phosphate  (cytosol)
   Genes: WP_084186549.1

2. Isobutyryl-CoA mutase (IBTMr), EC 5.4.99.13
   Butanoyl-CoA <-> Isobutyryl-CoA  (cytosol)

3. Inositol 2-dehydrogenase (INS2D), EC 1.1.1.18
   Myo-Inositol + Nicotinamide adenine dinucleotide -> H+ + Nicotinamide adenine dinucleotide - reduced + 2-Inosose  (cytosol)
   Genes: WP_076756676.1 or WP_076757081.1

4. 3-oxoacid CoA-transferase (Succinyl-CoA: acetoacetate) (OCOAT1), EC 2.8.3.5
   Acetoacetate + Succinyl-CoA -> Acetoacetyl-CoA + Succinate  (cytosol)
   Genes: WP_076757992.1 or (WP_076758272.1 and WP_076758274.1)